Organism: Sequoiadendron giganteum
Source: MapMan bin assignment (PLAZA 5.0)

Genes assigned to this bin (3):
- SEGI_01838
- SEGI_24570
- SEGI_35649

MapMan bin: RNA processing > messenger ribonucleoparticle (mRNP) export > TREX/THO mRNP trafficking complex > regulatory mRNA export factor (ZC11A)
Identifier: 16.10.1.6
Parent bin: RNA processing > messenger ribonucleoparticle (mRNP) export > TREX/THO mRNP trafficking complex
